Glyoxylate and dicarboxylate metabolism - Syntrophomonas wolfei
KEGG pathway swo00630
Organism: Syntrophomonas wolfei (Prokaryotes > Bacteria > Clostridia > Syntrophomonas)
Derived from the reference map by orthology, which does not show that the pathway is active here.
Class: Metabolism > Carbohydrate metabolism

Reactions
- Acetyl-CoA => Acetoacetyl-CoA. 2 Acetyl-CoA <=> CoA + Acetoacetyl-CoA (R00238, EC 2.3.1.9). Catalysed by acetyl-CoA C-acetyltransferase: Swol_0308, Swol_0675, Swol_0789, Swol_1486, Swol_1934, Swol_2051.
- (R)-3-Hydroxybutanoyl-CoA => Crotonoyl-CoA. (R)-3-Hydroxybutanoyl-CoA <=> Crotonoyl-CoA + H2O (R03027, EC 4.2.1.55). Catalysed by 3-hydroxybutyryl-CoA dehydratase: Swol_1242, Swol_1355, Swol_1356.
- Glycolate + Oxygen <=> Glyoxylate + Hydrogen peroxide (R00475, EC 1.1.3.15). Catalysed by glycolate dehydrogenase FAD-linked subunit: Swol_1013; glycolate dehydrogenase iron-sulfur subunit: Swol_1012.
- Glycine => L-Serine. 5,10-Methylenetetrahydrofolate + Glycine + H2O <=> Tetrahydrofolate + L-Serine (R00945, EC 2.1.2.1). Catalysed by glycine hydroxymethyltransferase: Swol_2392.
- Glycine => Ammonia. Glycine + Tetrahydrofolate + NAD+ <=> 5,10-Methylenetetrahydrofolate + Ammonia + CO2 + NADH + H+ (R01221, EC 1.4.1.27). Catalysed by glycine cleavage system P protein (glycine dehydrogenase) subunit 1: Swol_1981; glycine cleavage system P protein (glycine dehydrogenase) subunit 2: Swol_1980; dihydrolipoyl dehydrogenase: Swol_1978; glycine cleavage system T protein (aminomethyltransferase): Swol_1983; glycine cleavage system H protein: Swol_1982.
- Formate <=> CO2. Formate + NAD+ <=> H+ + CO2 + NADH (R00519, EC 1.17.1.9). Catalysed by formate dehydrogenase major subunit: Swol_0799, Swol_0800, Swol_1825; formate dehydrogenase iron-sulfur subunit: Swol_0798, Swol_1824; formate dehydrogenase subunit gamma: Swol_0797, Swol_1823, Swol_1927.
- Glycolate => Glyoxylate. Glycolate + Acceptor <=> Glyoxylate + Reduced acceptor (R00476, EC 1.1.99.14). Catalysed by glycolate dehydrogenase FAD-linked subunit: Swol_1013; glycolate dehydrogenase iron-sulfur subunit: Swol_1012.
- L-Glutamate => L-Glutamine. ATP + L-Glutamate + Ammonia <=> ADP + Orthophosphate + L-Glutamine (R00253, EC 6.3.1.2). Catalysed by glutamine synthetase: Swol_1007, Swol_1787.
- (R,R)-Tartaric acid <=> Oxaloacetate. (R,R)-Tartaric acid <=> Oxaloacetate + H2O (R00339, EC 4.2.1.32). Catalysed by L(+)-tartrate dehydratase alpha subunit: Swol_1629; L(+)-tartrate dehydratase beta subunit: Swol_1628.

Modules complete in this genome
- Glycine cleavage system (M00621)
